EMBL GEMs Caulobacter henricii CF287: Putative Transporters
Organism: Caulobacter henricii CF287
3 reactions and 2 genes.
The model file names no subsystems; reactions are grouped by the subsystem or pathway that their identifiers have in BiGG, VMH, KEGG or MetaCyc, so a group may be only a fragment of its pathway.

1. D-glucarate transport via proton symport, reversible (GLCRt2r)
   D-Glucarate [extracellular space] + H+ [extracellular space] ⇌ D-Glucarate [cytosol] + H+ [cytosol]
   Genes: WP_035076456.1

2. 3-hydroxycinnamic acid transport via proton symport, reversible (HCINNMt2r)
   3-hydroxycinnamic acid [extracellular space] + H+ [extracellular space] ⇌ 3-hydroxycinnamic acid [cytosol] + H+ [cytosol]
   Genes: WP_035077462.1

3. 3-(3-hydroxyphenyl)propionate transport via proton symport, reversible (HPPPNt2r)
   3-(3-hydroxy-phenyl)propionate [extracellular space] + H+ [extracellular space] ⇌ 3-(3-hydroxy-phenyl)propionate [cytosol] + H+ [cytosol]
   Genes: WP_035077462.1

Genes: WP_035076456.1, WP_035077462.1